Valine, leucine and isoleucine degradation in unclassified Bacteroidales [Alistipes] sp. CAG:831 (metagenomic species pangenome msp_1640)
Subsystem of Gut microbiome atlas model msp_1640, a genome-scale metabolic model of unclassified Bacteroidales [Alistipes] sp. CAG:831 (metagenomic species pangenome msp_1640). It holds 4 reactions.
The model file names no subsystems; reactions are grouped by the subsystem or pathway that their identifiers have in BiGG, VMH, KEGG or MetaCyc, so a group may be only a fragment of its pathway.

reaction | equation | compartment | EC | gene rule | PMID
rxn00602: (R)-2-Methyl-3-oxopropanoyl-CoA CoA-carbonylmutase | L-methylmalonyl-CoA <-> Succinyl-CoA | cytosol | 5.4.99.2 | - | -
rxn01355: Propanoyl-CoA:carbon-dioxide ligase (ADP-forming) | ATP + Propionyl-CoA + H2CO3 -> ADP + Phosphate + H+ + D-methylmalonyl-CoA | cytosol | 6.4.1.3 | - | -
rxn01996: (R)-2-Methyl-3-oxopropanoyl-CoA 2-epimerase | L-methylmalonyl-CoA <-> D-methylmalonyl-CoA | cytosol | 5.1.99.1 | - | -
rxn02866: 3-Methylbutanoyl-CoA:(acceptor) 2,3-oxidoreductase | FADH2 + Dimethylacryloyl-CoA -> FAD + Isovaleryl-CoA | cytosol | 1.3.99.3, 1.3.99.10 | - | -